Organism: Caulobacter mirabilis. Proteins placed by automatic annotation (unreviewed entries).

Other members. Genes: efp (CSW64_02930, A0A2D2ATZ1)

Pathway: polypeptide chain elongation (protein biosynthesis) in Caulobacter mirabilis.
